A KEGG organism pathway
Organism: Campylobacter ureolyticus (Prokaryotes > Bacteria > Campylobacterota > Campylobacter)
The steps and any description are KEGG's general ones. This genome's genes are matched to them by orthology.

## Reaction sequence 1
(1) Pyruvate => (S)-2-Acetolactate. (S)-2-Acetolactate + CO2 <=> 2 Pyruvate (R00226, EC 2.2.1.6). Catalysed by acetolactate synthase I/II/III large subunit: ilvI (CUREO_0873); acetolactate synthase I/III small subunit: ilvH (CUREO_0872).
(2) (S)-2-Acetolactate <=> 3-Hydroxy-3-methyl-2-oxobutanoic acid (R05071, EC 1.1.1.86). Catalysed by ketol-acid reductoisomerase: ilvC (CUREO_0827).
(3) 3-Hydroxy-3-methyl-2-oxobutanoic acid <=> (R)-2,3-Dihydroxy-3-methylbutanoate. (R)-2,3-Dihydroxy-3-methylbutanoate + NADP+ <=> 3-Hydroxy-3-methyl-2-oxobutanoic acid + NADPH + H+ (R04440, EC 1.1.1.86). Catalysed by ketol-acid reductoisomerase: ilvC.
- Alternative to steps 2-3: (S)-2-Acetolactate => (R)-2,3-Dihydroxy-3-methylbutanoate. (R)-2,3-Dihydroxy-3-methylbutanoate + NADP+ <=> (S)-2-Acetolactate + NADPH + H+ (R04439, EC 1.1.1.86). Catalysed by ketol-acid reductoisomerase: ilvC.
(4) (R)-2,3-Dihydroxy-3-methylbutanoate => 3-Methyl-2-oxobutanoic acid. (R)-2,3-Dihydroxy-3-methylbutanoate <=> 3-Methyl-2-oxobutanoic acid + H2O (R04441, EC 4.2.1.9). Catalysed by dihydroxy-acid dehydratase: ilvD (CUREO_1665).
(5) 3-Methyl-2-oxobutanoic acid => L-Valine. L-Valine + 2-Oxoglutarate <=> 3-Methyl-2-oxobutanoic acid + L-Glutamate (R01214, EC 2.6.1.42). Catalysed by branched-chain amino acid aminotransferase: ilvE (CUREO_0079).
(6) New starting compound: 2-Oxobutanoate => (S)-2-Aceto-2-hydroxybutanoate. Pyruvate + 2-Oxobutanoate <=> (S)-2-Aceto-2-hydroxybutanoate + CO2 (R08648, EC 2.2.1.6). Catalysed by acetolactate synthase I/II/III large subunit: ilvI; acetolactate synthase I/III small subunit: ilvH.
(7) (S)-2-Aceto-2-hydroxybutanoate <=> (R)-3-Hydroxy-3-methyl-2-oxopentanoate (R05069, EC 1.1.1.86). Catalysed by ketol-acid reductoisomerase: ilvC.
(8) (R)-3-Hydroxy-3-methyl-2-oxopentanoate <=> (R)-2,3-Dihydroxy-3-methylpentanoate. (R)-2,3-Dihydroxy-3-methylpentanoate + NADP+ <=> (R)-3-Hydroxy-3-methyl-2-oxopentanoate + NADPH + H+ (R05068, EC 1.1.1.86). Catalysed by ketol-acid reductoisomerase: ilvC.
(9) (R)-2,3-Dihydroxy-3-methylpentanoate => (S)-3-Methyl-2-oxopentanoic acid. (R)-2,3-Dihydroxy-3-methylpentanoate <=> (S)-3-Methyl-2-oxopentanoic acid + H2O (R05070, EC 4.2.1.9). Catalysed by dihydroxy-acid dehydratase: ilvD.
(10) (S)-3-Methyl-2-oxopentanoic acid => L-Isoleucine. L-Isoleucine + 2-Oxoglutarate <=> (S)-3-Methyl-2-oxopentanoic acid + L-Glutamate (R02199, EC 2.6.1.42). Catalysed by branched-chain amino acid aminotransferase: ilvE.

## Reaction sequence 2
(1) 3-Methyl-2-oxobutanoic acid + Acetyl-CoA => alpha-Isopropylmalate. alpha-Isopropylmalate + CoA <=> Acetyl-CoA + 3-Methyl-2-oxobutanoic acid + H2O (R01213, EC 2.3.3.13). Catalysed by 2-isopropylmalate synthase: CUREO_0643, leuA (CUREO_1363).
(2) alpha-Isopropylmalate <=> (2R,3S)-3-Isopropylmalate. alpha-Isopropylmalate <=> 2-Isopropylmaleate + H2O (R03968, EC 4.2.1.33). Catalysed by 3-isopropylmalate/(R)-2-methylmalate dehydratase large subunit: leuC (CUREO_1418); 3-isopropylmalate/(R)-2-methylmalate dehydratase small subunit: leuD (CUREO_1038). Then: (2R,3S)-3-Isopropylmalate <=> 2-Isopropylmaleate + H2O (R04001, EC 4.2.1.33). Catalysed by 3-isopropylmalate/(R)-2-methylmalate dehydratase large subunit: leuC; 3-isopropylmalate/(R)-2-methylmalate dehydratase small subunit: leuD.
(3) (2R,3S)-3-Isopropylmalate => 4-Methyl-2-oxopentanoate. (2R,3S)-3-Isopropylmalate + NAD+ <=> (2S)-2-Isopropyl-3-oxosuccinate + NADH + H+ (R04426, EC 1.1.1.85). Catalysed by 3-isopropylmalate dehydrogenase: leuB (CUREO_1037). Then: 4-Methyl-2-oxopentanoate + CO2 <=> (2S)-2-Isopropyl-3-oxosuccinate (R01652). Non-enzymatic.

## Reaction sequence 3 (genes listed for only part of it)
(1) Pyruvate => (R)-2-Methylmalate. Reaction R07399. No gene is listed for this step.
(2) (R)-2-Methylmalate => 2-Methylmaleate. (R)-2-Methylmalate <=> 2-Methylmaleate + H2O (R03896, EC 4.2.1.35). Catalysed by 3-isopropylmalate/(R)-2-methylmalate dehydratase large subunit: leuC; 3-isopropylmalate/(R)-2-methylmalate dehydratase small subunit: leuD.
(3) 2-Methylmaleate => D-erythro-3-Methylmalate. 2-Methylmaleate + H2O <=> D-erythro-3-Methylmalate (R03898, EC 4.2.1.35). Catalysed by 3-isopropylmalate/(R)-2-methylmalate dehydratase large subunit: leuC; 3-isopropylmalate/(R)-2-methylmalate dehydratase small subunit: leuD.
(4) D-erythro-3-Methylmalate => 2-Oxobutanoate. 2-Oxobutanoate + CO2 + NADH + H+ <=> D-erythro-3-Methylmalate + NAD+ (R00994, EC 1.1.1.85). Catalysed by 3-isopropylmalate dehydrogenase: leuB.

## Further reactions
- L-Threonine => 2-Oxobutanoate. L-Threonine <=> 2-Oxobutanoate + Ammonia (R00996, EC 4.3.1.19). Catalysed by threonine dehydratase: ilvA (CUREO_0840).
- L-Leucine <=> 4-Methyl-2-oxopentanoate. L-Leucine + 2-Oxoglutarate <=> 4-Methyl-2-oxopentanoate + L-Glutamate (R01090, EC 2.6.1.42). Catalysed by branched-chain amino acid aminotransferase: ilvE.

This pathway is Valine, leucine and isoleucine biosynthesis - Campylobacter ureolyticus.
KEGG pathway cure00290
Class: Metabolism > Amino acid metabolism

## Modules complete in this genome
- Valine/isoleucine biosynthesis, pyruvate => valine / 2-oxobutanoate => isoleucine (M00019)
- Isoleucine biosynthesis, threonine => 2-oxobutanoate => isoleucine (M00570)
- Leucine biosynthesis, 2-oxoisovalerate => 2-oxoisocaproate (M00432)
